EMBL GEMs Sphingorhabdus flavimaris SMR4y: Cofactor and Prosthetic Group Biosynthesis
Organism: Sphingorhabdus flavimaris SMR4y
132 reactions and 105 genes.
The model file names no subsystems; reactions are grouped by the subsystem or pathway that their identifiers have in BiGG, VMH, KEGG or MetaCyc, so a group may be only a fragment of its pathway.

1. 4-amino-4-deoxychorismate synthase (ADCS), EC 2.6.1.85
   Chorismate + L-Glutamine → 4-amino-4-deoxychorismate + L-Glutamate  (cytosol)
   Genes: WP_089134377.1

2. 4-aminobenzoate synthase (ADCL), EC 4.1.3.38
   4-amino-4-deoxychorismate → 4-Aminobenzoate + H+ + Pyruvate  (cytosol)
   Genes: WP_089132489.1 or WP_089134377.1

3. Dihydropteroate synthase (DHPS2), EC 2.5.1.15
   4-Aminobenzoate + 6-hydroxymethyl-dihydropterin pyrophosphate → Dihydropteroate + Diphosphate  (cytosol)
   Genes: WP_089132269.1

4. Dihydrofolate synthase (DHFS), EC 6.3.2.17
   ATP + Dihydropteroate + L-Glutamate → ADP + 7,8-Dihydrofolate + H+ + Phosphate  (cytosol)
   Genes: WP_089132742.1

5. Dihydrofolate reductase (DHFR), EC 1.5.1.3
   7,8-Dihydrofolate + H+ + Nicotinamide adenine dinucleotide phosphate - reduced ⇌ Nicotinamide adenine dinucleotide phosphate + 5,6,7,8-Tetrahydrofolate  (cytosol)
   Genes: WP_089132988.1

6. 1-deoxy-D-xylulose 5-phosphate synthase (DXPS), EC 2.2.1.7
   Glyceraldehyde 3-phosphate + H+ + Pyruvate → CO2 + 1-deoxy-D-xylulose 5-phosphate  (cytosol)
   Genes: WP_089133556.1

7. 1-deoxy-D-xylulose reductoisomerase (DXPRIi), EC 1.1.1.267
   1-deoxy-D-xylulose 5-phosphate + H+ + Nicotinamide adenine dinucleotide phosphate - reduced → 2-C-methyl-D-erythritol 4-phosphate + Nicotinamide adenine dinucleotide phosphate  (cytosol)
   Genes: WP_089132811.1

8. 2-C-methyl-D-erythritol 4-phosphate cytidylyltransferase (MEPCT), EC 2.7.7.60
   2-C-methyl-D-erythritol 4-phosphate + CTP + H+ → 4-(cytidine 5'-diphospho)-2-C-methyl-D-erythritol + Diphosphate  (cytosol)
   Genes: WP_089132369.1

9. 4-(cytidine 5'-diphospho)-2-C-methyl-D-erythritol kinase (CDPMEK), EC 2.7.1.148
   4-(cytidine 5'-diphospho)-2-C-methyl-D-erythritol + ATP → 2-phospho-4-(cytidine 5'-diphospho)-2-C-methyl-D-erythritol + ADP + H+  (cytosol)
   Genes: WP_089132433.1

10. 2-C-methyl-D-erythritol 2,4-cyclodiphosphate synthase (MECDPS), EC 4.6.1.12
   2-phospho-4-(cytidine 5'-diphospho)-2-C-methyl-D-erythritol → 2-C-methyl-D-erythritol 2,4-cyclodiphosphate + CMP  (cytosol)
   Genes: WP_089132369.1

11. 2C-methyl-D-erythritol 2,4 cyclodiphosphate dehydratase (MECDPDH2)
   2-C-methyl-D-erythritol 2,4-cyclodiphosphate + Nicotinamide adenine dinucleotide - reduced → 1-hydroxy-2-methyl-2-(E)-butenyl 4-diphosphate + H2O + Nicotinamide adenine dinucleotide  (cytosol)
   Genes: WP_089133197.1

12. 1-hydroxy-2-methyl-2-(E)-butenyl 4-diphosphate reductase (dmpp) (DMPPS), EC 1.17.1.2
   H+ + 1-hydroxy-2-methyl-2-(E)-butenyl 4-diphosphate + Nicotinamide adenine dinucleotide - reduced → Dimethylallyl diphosphate + H2O + Nicotinamide adenine dinucleotide  (cytosol)
   Genes: WP_089131770.1 or WP_089134444.1

13. Dimethylallyltranstransferase (DMATT), EC 2.5.1.1
   Dimethylallyl diphosphate + Isopentenyl diphosphate → Geranyl diphosphate + Diphosphate  (cytosol)
   Genes: WP_089132859.1 or WP_089134799.1

14. Geranyltranstransferase (GRTT), EC 2.5.1.10
   Geranyl diphosphate + Isopentenyl diphosphate → Farnesyl diphosphate + Diphosphate  (cytosol)
   Genes: WP_089132117.1 or WP_089132859.1 or WP_089134799.1

15. Heme O synthase (HEMEOS), EC 2.5.1.-
   Farnesyl diphosphate + H2O + Protoheme → Heme O + Diphosphate  (cytosol)
   Genes: WP_089134929.1

16. Octaprenyl pyrophosphate synthase (OCTDPS), EC 2.5.1.90
   Farnesyl diphosphate + 5 Isopentenyl diphosphate → All-trans-Octaprenyl diphosphate + 5 Diphosphate  (cytosol)
   Genes: WP_089132859.1

17. 1,4-dihydroxy-2-naphthoate octaprenyltransferase (DHNAOT)
   1,4-Dihydroxy-2-naphthoate + All-trans-Octaprenyl diphosphate → 2-Demethylmenaquinone 8 + CO2 + H+ + Diphosphate  (cytosol)

18. S-adenosylmethione:2-demethylmenaquinone methyltransferase (AMMQT8_2)
   2-Demethylmenaquinone 8 + S-Adenosyl-L-methionine → S-Adenosyl-L-homocysteine + H+ + Menaquinone 8  (cytosol)
   Genes: WP_089134017.1 or WP_089134216.1

19. L-aspartate oxidase (ASPO4)
   L-Aspartate + Menaquinone 8 → H+ + Iminoaspartate + Menaquinol 8  (cytosol)
   Genes: WP_089134545.1

20. Quinolinate synthase (QULNS), EC 2.5.1.72
   Dihydroxyacetone phosphate + Iminoaspartate → 2 H2O + Phosphate + Quinolinate  (cytosol)
   Genes: WP_089134432.1

21. Nicotinate-nucleotide diphosphorylase (carboxylating) (NNDPR), EC 2.4.2.19
   2 H+ + 5-Phospho-alpha-D-ribose 1-diphosphate + Quinolinate → CO2 + Nicotinate D-ribonucleotide + Diphosphate  (cytosol)
   Genes: WP_089134435.1

22. Undecaprenyl diphosphate synthase (UDCPDPS), EC 2.5.1, 2.5.1.31, 2.5.1.
   Farnesyl diphosphate + 8 Isopentenyl diphosphate → 8 Diphosphate + Undecaprenyl diphosphate  (cytosol)
   Genes: WP_089134725.1

23. 1-hydroxy-2-methyl-2-(E)-butenyl 4-diphosphate reductase (ipdp) (IPDPS), EC 1.17.1.2
   H+ + 1-hydroxy-2-methyl-2-(E)-butenyl 4-diphosphate + Nicotinamide adenine dinucleotide - reduced → H2O + Isopentenyl diphosphate + Nicotinamide adenine dinucleotide  (cytosol)
   Genes: WP_089131770.1 or WP_089134444.1

24. Pyridoxine 5'-phosphate synthase (PDX5PS)
   1-deoxy-D-xylulose 5-phosphate + Nicotinamide adenine dinucleotide + O-Phospho-4-hydroxy-L-threonine → CO2 + H+ + 2 H2O + Nicotinamide adenine dinucleotide - reduced + Pyridoxine 5'-phosphate + Phosphate  (cytosol)

25. Pyridoxine 5'-phosphate oxidase (PDX5POi), EC 1.4.3.5
   O2 + Pyridoxine 5'-phosphate → Hydrogen peroxide + Pyridoxal 5'-phosphate  (cytosol)
   Genes: WP_089134819.1

26. D-alanine transaminase (ALATA_D2)
   D-Alanine + Pyridoxal 5'-phosphate → Pyridoxamine 5'-phosphate + Pyruvate  (cytosol)
   Genes: WP_089132790.1

27. Pyridoxamine 5'-phosphate oxidase (PYAM5PO), EC 1.4.3.5
   H2O + O2 + Pyridoxamine 5'-phosphate → Hydrogen peroxide + Ammonium + Pyridoxal 5'-phosphate  (cytosol)
   Genes: WP_089134819.1

28. Alanine transaminase (ALATA_L2)
   L-Alanine + Pyridoxal 5'-phosphate → Pyridoxamine 5'-phosphate + Pyruvate  (cytosol)
   Genes: WP_089132790.1

29. Thiazole phosphate synthesis (THZPSN)
   ATP + L-Cysteine + 1-deoxy-D-xylulose 5-phosphate + L-Tyrosine → 4-Methyl-5-(2-phosphoethyl)-thiazole + L-Alanine + AMP + CO2 + H+ + H2O + Diphosphate + 4-Hydroxy-benzyl alcohol  (cytosol)
   Genes: WP_089131748.1

30. Thiamine-phosphate diphosphorylase (TMPPP), EC 2.5.1.3
   2-Methyl-4-amino-5-hydroxymethylpyrimidine diphosphate + 4-Methyl-5-(2-phosphoethyl)-thiazole + H+ → Diphosphate + Thiamin monophosphate  (cytosol)
   Genes: WP_089132265.1

31. Thiamine-phosphate kinase (TMPK), EC 2.7.4.16
   ATP + Thiamin monophosphate → ADP + Thiamine diphosphate  (cytosol)
   Genes: WP_089131748.1

32. Acidphosphatase (THMDP), EC 3.1.3.2
   2 H2O + Thiamine diphosphate → H+ + 2 Phosphate + Thiamin  (cytosol)

33. Thiazole phosphate synthesis (THZPSN3)
   ATP + Dehydroglycine + 1-deoxy-D-xylulose 5-phosphate + H+ + IscS with bound sulfur + Nicotinamide adenine dinucleotide phosphate - reduced → 4-Methyl-5-(2-phosphoethyl)-thiazole + AMP + CO2 + 2 H2O + IscS sulfur acceptor protein + Nicotinamide adenine dinucleotide phosphate + Diphosphate  (cytosol)

34. ISC Cysteine desulfuration (ICYSDS)
   L-Cysteine + IscS sulfur acceptor protein → L-Alanine + IscS with bound sulfur  (cytosol)
   Genes: WP_089132527.1 or WP_089134689.1

35. MoaD sulfuration (nadh, assumed) (MOADSUx)
   IscS with bound sulfur + MoaD Protein with bound AMP + Nicotinamide adenine dinucleotide - reduced → AMP + IscS sulfur acceptor protein + MoaD Protein with thiocarboxylate + Nicotinamide adenine dinucleotide  (cytosol)
   Genes: WP_089132319.1 and WP_089134689.1

36. Molybdopterin synthase (MPTS)
   Cyclic pyranopterin monophosphate + Cu2+ + 2 MoaD Protein with thiocarboxylate → 5 H+ + 2 MoaD Protein with carboxylate + Molybdopterin  (cytosol)
   Genes: WP_089132319.1 and WP_089132320.1

37. Molybdopterin synthase sulfurylase (MPTSS)
   ATP + H+ + MoaD Protein with carboxylate → MoaD Protein with bound AMP + Diphosphate  (cytosol)
   Genes: WP_089134012.1 or WP_089134150.1

38. Molybdopterin adenylyltransferase (MPTAT), EC 2.7.7.75
   ATP + H+ + Molybdopterin → Adenylated molybdopterin + Diphosphate  (cytosol)
   Genes: WP_089132621.1

39. Bis-molybdenum cofactor synthase (BMOCOS)
   Molybdenum cofactor + Adenylated molybdopterin → AMP + Bis-molybdenum cofactor + Cu2+  (cytosol)
   Genes: WP_089132644.1

40. Bis-molybdopterin guanine dinucleotide synthase (single GDP) (BMOGDS1)
   Bis-molybdenum cofactor + GTP + H+ → Bis-molybdopterin mono-guanine dinucleotide + Diphosphate  (cytosol)
   Genes: WP_089132941.1

41. Bis-molybdopterin guanine dinucleotide synthase (BMOGDS2)
   Bis-molybdopterin mono-guanine dinucleotide + GTP + H+ → Bis-molybdopterin guanine dinucleotide + Diphosphate  (cytosol)
   Genes: WP_089132941.1

42. Molybdenum cofactor synthase (MOCOS)
   2 H+ + Molybdate + Adenylated molybdopterin → AMP + Cu2+ + H2O + Molybdenum cofactor  (cytosol)
   Genes: WP_089132644.1

43. Gamma-glutamylcysteine synthetase (GLUCYS), EC 6.3.2.2
   ATP + L-Cysteine + L-Glutamate → ADP + Gamma-L-Glutamyl-L-cysteine + H+ + Phosphate  (cytosol)

44. Glutathione synthetase (GTHS), EC 6.3.2.3
   ATP + Gamma-L-Glutamyl-L-cysteine + Glycine → ADP + Reduced glutathione + H+ + Phosphate  (cytosol)
   Genes: WP_089134593.1

45. Formaldehyde glutathione ligase (spontaneous) (FALGTHLs), EC 4.4.1.22
   Formaldehyde + Reduced glutathione ⇌ Hydroxymethylglutathione  (cytosol)
   Genes: none (spontaneous)

46. Formaldehyde dehydrogenase (FALDH2), EC 1.1.1, 1.1.1.284
   Hydroxymethylglutathione + Nicotinamide adenine dinucleotide ⇌ S-Formylglutathione + H+ + Nicotinamide adenine dinucleotide - reduced  (cytosol)
   Genes: WP_089132879.1

47. S-Formylglutathione hydralase (SFGTHi), EC 3.1.2.12
   S-Formylglutathione + H2O → Formate + Reduced glutathione + H+  (cytosol)
   Genes: WP_089132878.1

48. Glutathione oxidoreductase (GTHOr), EC 1.8.1.7
   Oxidized glutathione + H+ + Nicotinamide adenine dinucleotide phosphate - reduced ⇌ 2 Reduced glutathione + Nicotinamide adenine dinucleotide phosphate  (cytosol)
   Genes: WP_089133461.1 or WP_089134161.1 or WP_089134669.1

49. Glutamyl-tRNA synthetase (GLUTRS), EC 6.1.1.24
   ATP + L-Glutamate + TRNA (Glu) → AMP + L-Glutamyl-tRNA(Glu) + Diphosphate  (cytosol)
   Genes: WP_089133248.1 or WP_089133732.1 or WP_089134701.1

50. Glutamyl-tRNA reductase (GLUTRR), EC 1.2.1.70
   L-Glutamyl-tRNA(Glu) + H+ + Nicotinamide adenine dinucleotide phosphate - reduced → L-Glutamate 1-semialdehyde + Nicotinamide adenine dinucleotide phosphate + TRNA (Glu)  (cytosol)

51. Glutamate-1-semialdehyde aminotransferase (G1SAT), EC 5.4.3.8
   L-Glutamate 1-semialdehyde ⇌ 5-Amino-4-oxopentanoate  (cytosol)

52. Porphobilinogen synthase (PPBNGS), EC 4.2.1.24
   2 5-Amino-4-oxopentanoate → H+ + 2 H2O + Porphobilinogen  (cytosol)
   Genes: WP_089133407.1

53. Hydroxymethylbilane synthase (HMBS), EC 4.3.1.8
   H2O + 4 Porphobilinogen → Hydroxymethylbilane + 4 Ammonium  (cytosol)
   Genes: WP_089133177.1

54. Uroporphyrinogen-III synthase (UPP3S), EC 4.2.1.75
   Hydroxymethylbilane → H2O + Uroporphyrinogen III  (cytosol)

55. Uroporphyrinogen methyltransferase (UPP3MT), EC 2.1.1.107
   2 S-Adenosyl-L-methionine + Uroporphyrinogen III → 2 S-Adenosyl-L-homocysteine + Dihydrosirohydrochlorin + H+  (cytosol)
   Genes: WP_089132287.1 or WP_089133843.1

56. Sirohydrochlorin dehydrogenase (NAD) (SHCHD2), EC 1.3.1.76
   Dihydrosirohydrochlorin + Nicotinamide adenine dinucleotide → H+ + Nicotinamide adenine dinucleotide - reduced + Sirohydrochlorin  (cytosol)
   Genes: WP_089132287.1 or WP_089133843.1

57. Sirohydrochlorin ferrochelatase (SHCHF), EC 4.99.1.4
   Fe2+ + Sirohydrochlorin → 3 H+ + Siroheme  (cytosol)
   Genes: WP_089132287.1 or WP_089133843.1

58. Uroporphyrinogen decarboxylase (uroporphyrinogen III) (UPPDC1), EC 4.1.1.37
   4 H+ + Uroporphyrinogen III → 4 CO2 + Coproporphyrinogen III  (cytosol)
   Genes: WP_089133630.1

59. Coproporphyrinogen oxidase (O2 required) (CPPPGO), EC 1.3.3.3
   Coproporphyrinogen III + 2 H+ + O2 → 2 CO2 + 2 H2O + Protoporphyrinogen IX  (cytosol)
   Genes: WP_089132349.1

60. Protoporphyrinogen oxidase (aerobic) (PPPGO), EC 1.3.3.4
   1.5 O2 + Protoporphyrinogen IX → 3 H2O + Protoporphyrin  (cytosol)
   Genes: WP_089133631.1 or WP_089133790.1

61. Ferrochelatase (FCLT), EC 4.99.1.1
   Fe2+ + Protoporphyrin → 2 H+ + Protoheme  (cytosol)
   Genes: WP_089133225.1

62. Oxygen Independent coproporphyrinogen-III oxidase (CPPPGO2), EC 1.3.99.22
   2 S-Adenosyl-L-methionine + Coproporphyrinogen III → 2 CO2 + 2 5'-Deoxyadenosine + 2 L-Methionine + Protoporphyrinogen IX  (cytosol)
   Genes: WP_089131853.1

63. 5'-deoxyadenosine nuclosidase (5DOAN)
   5'-Deoxyadenosine + H2O → 5'-deoxyribose + Adenine  (cytosol)

64. O-Phospho-4-hydroxy-L-threonine:2-oxoglutarate aminotransferase (OHPBAT), EC 2.6.1.52
   L-Glutamate + 2-Oxo-3-hydroxy-4-phosphobutanoate ⇌ 2-Oxoglutarate + O-Phospho-4-hydroxy-L-threonine  (cytosol)

65. 2-succinyl-5-enolpyruvyl-6-hydroxy-3-cyclohexene-1-carboxylate synthase (SEPHCHCS), EC 2.2.1.9
   2-Oxoglutarate + H+ + Isochorismate → 2-succinyl-5-enolpyruvyl-6-hydroxy-3-cyclohexene-1-carboxylate + CO2  (cytosol)

66. 2-succinyl-6-hydroxy-2,4-cyclohexadiene 1-carboxylate synthase (SHCHCS3), EC 4.2.99.20
   2-succinyl-5-enolpyruvyl-6-hydroxy-3-cyclohexene-1-carboxylate → 2-Succinyl-6-hydroxy-2,4-cyclohexadiene-1-carboxylate + Pyruvate  (cytosol)
   Genes: WP_089133861.1

67. O-succinylbenzoate-CoA synthase (SUCBZS), EC 4.2.1.113
   2-Succinyl-6-hydroxy-2,4-cyclohexadiene-1-carboxylate → H2O + O-Succinylbenzoate  (cytosol)

68. O-succinylbenzoate-CoA ligase (SUCBZL), EC 6.2.1.26
   ATP + Coenzyme A + O-Succinylbenzoate → AMP + Diphosphate + O-Succinylbenzoyl-CoA  (cytosol)
   Genes: WP_089133950.1

69. 1,4-dihydroxy-2-napthoyl-CoA synthase (DHNCOAS)
   H+ + O-Succinylbenzoyl-CoA → 1,4-dihydroxy-2-napthoyl-CoA + H2O  (cytosol)

70. 1,4-dihydroxy-2-napthoyl-CoA thioesterase (DHNCOAT)
   1,4-dihydroxy-2-napthoyl-CoA + H2O → Coenzyme A + 1,4-Dihydroxy-2-naphthoate + H+  (cytosol)
   Genes: WP_089134488.1

71. 4-Hydroxy-L-threonine synthase (4HTHRS), EC 4.2.3.1
   H2O + O-Phospho-4-hydroxy-L-threonine → 4-Hydroxy-L-threonine + Phosphate  (cytosol)
   Genes: WP_089134274.1

72. 4-Hydroxy-L-threonine kinase (4HTHRK), EC 2.7.1
   4-Hydroxy-L-threonine + ATP → ADP + H+ + O-Phospho-4-hydroxy-L-threonine  (cytosol)

73. S-adenosylmethione:2-demthylmenaquinole methyltransferase (menaquinone 8) (AMMQLT8), EC 2.1.1.163
   2-Demethylmenaquinol 8 + S-Adenosyl-L-methionine → S-Adenosyl-L-homocysteine + H+ + Menaquinol 8  (cytosol)
   Genes: WP_089133402.1 or WP_089134017.1 or WP_089134963.1

74. 4-amino-2-methyl-5-phosphomethylpyrimidine synthetase (AMPMS)
   5-amino-1-(5-phospho-D-ribosyl)imidazole + H2O → 4-Amino-2-methyl-5-phosphomethylpyrimidine + 2 Formate + 4 H+  (cytosol)
   Genes: WP_089132126.1

75. Phosphomethylpyrimidine kinase (PMPK), EC 2.7.4.7
   4-Amino-2-methyl-5-phosphomethylpyrimidine + ATP → 2-Methyl-4-amino-5-hydroxymethylpyrimidine diphosphate + ADP  (cytosol)
   Genes: WP_089132265.1

76. 4-amino-2-methyl-5-phosphomethylpyrimidine synthetase (AMPMS2)
   5-amino-1-(5-phospho-D-ribosyl)imidazole + H2O + Nicotinamide adenine dinucleotide → 4-Amino-2-methyl-5-phosphomethylpyrimidine + 2 Formate + 3 H+ + Nicotinamide adenine dinucleotide - reduced  (cytosol)
   Genes: WP_089132126.1

77. L-aspartate oxidase (ASPO3)
   L-Aspartate + Ubiquinone-8 → H+ + Iminoaspartate + Ubiquinol-8  (cytosol)
   Genes: WP_089134545.1

78. L-aspartate oxidase (ASPO5), EC 1.5.99
   L-Aspartate + Fumarate → H+ + Iminoaspartate + Succinate  (cytosol)
   Genes: WP_089134545.1

79. L-aspartate oxidase (ASPO6), EC 1.4.3.16
   L-Aspartate + O2 → H+ + Hydrogen peroxide + Iminoaspartate  (cytosol)
   Genes: WP_089134545.1

80. Biotin synthase (ala-L producing) (BTS2)
   L-Cysteine + Dethiobiotin → L-Alanine + Biotin + 2 H+  (cytosol)
   Genes: WP_089132409.1

81. Biotin synthase (BTS3r), EC 2.8.1.6
   Dethiobiotin + 2 Sulfur ⇌ Biotin + Hydrogen sulfide  (cytosol)

82. Biotin synthase (BTS4), EC 2.8.1.6
   S-Adenosyl-L-methionine + Dethiobiotin + Sulfur → Biotin + 5'-Deoxyadenosine + H+ + L-Methionine  (cytosol)
   Genes: WP_089132409.1

83. Cyclic pyranopterin monophosphate synthase (CPMPS), EC 4.1.99.18
   GTP + H2O → Cyclic pyranopterin monophosphate + Diphosphate  (cytosol)

84. 3,4-Dihydroxy-2-butanone-4-phosphate synthase (DB4PS), EC 4.1.99.12
   D-Ribulose 5-phosphate → 3,4-dihydroxy-2-butanone 4-phosphate + Formate + H+  (cytosol)
   Genes: WP_089133973.1 or WP_089134959.1

85. Riboflavin synthase (RBFSa), EC 2.5.1.78
   4-(1-D-Ribitylamino)-5-aminouracil + 3,4-dihydroxy-2-butanone 4-phosphate → 6,7-Dimethyl-8-(1-D-ribityl)lumazine + 2 H2O + Phosphate  (cytosol)

86. Riboflavin synthase (RBFSb), EC 2.5.1.9
   2 6,7-Dimethyl-8-(1-D-ribityl)lumazine → 4-(1-D-Ribitylamino)-5-aminouracil + Riboflavin  (cytosol)
   Genes: WP_089133736.1 or WP_089133972.1

87. Riboflavin kinase (RBFK), EC 2.7.1.26
   ATP + Riboflavin → ADP + FMN + H+  (cytosol)
   Genes: WP_089132989.1

88. FMN adenylyltransferase (FMNAT), EC 2.7.7.2
   ATP + FMN + H+ → Flavin adenine dinucleotide oxidized + Diphosphate  (cytosol)
   Genes: WP_089132989.1

89. FMN reductase (FMNRx), EC 1.5.1.42
   FMN + H+ + Nicotinamide adenine dinucleotide - reduced → Reduced FMN + Nicotinamide adenine dinucleotide  (cytosol)
   Genes: WP_089133434.1 or WP_089134514.1

90. FMN reductase (FMNRx2), EC 1.5.1.39
   FMN + H+ + Nicotinamide adenine dinucleotide phosphate - reduced → Reduced FMN + Nicotinamide adenine dinucleotide phosphate  (cytosol)
   Genes: WP_089133434.1 or WP_089133656.1

91. Erythrose 4-phosphate dehydrogenase (E4PD), EC 1.2.1.72
   D-Erythrose 4-phosphate + H2O + Nicotinamide adenine dinucleotide ⇌ 4-Phospho-D-erythronate + 2 H+ + Nicotinamide adenine dinucleotide - reduced  (cytosol)
   Genes: WP_089132680.1

92. Erythronate 4-phosphate (4per) dehydrogenase (PERD), EC 1.1.1.290
   4-Phospho-D-erythronate + Nicotinamide adenine dinucleotide ⇌ H+ + Nicotinamide adenine dinucleotide - reduced + 2-Oxo-3-hydroxy-4-phosphobutanoate  (cytosol)

93. GDP diphosphokinase (GDPDPK), EC 2.7.6.5
   ATP + GDP → AMP + H+ + Guanosine 3',5'-bis(diphosphate)  (cytosol)
   Genes: WP_089133353.1

94. Guanosine-3',5'-bis(diphosphate) 3'-diphosphatase (PPGPPDP), EC 3.1.7.2
   H2O + Guanosine 3',5'-bis(diphosphate) → GDP + Diphosphate  (cytosol)
   Genes: WP_089133353.1

95. GTP cyclohydrolase I (GTPCI), EC 3.5.4.16
   GTP + H2O → 2-Amino-4-hydroxy-6-(erythro-1,2,3-trihydroxypropyl)dihydropteridine triphosphate + Formate + H+  (cytosol)
   Genes: WP_089132500.1 or WP_089134792.1

96. Dihydroneopterin triphosphate pyrophosphatase (DNTPPA), EC 3.6.1.67
   2-Amino-4-hydroxy-6-(erythro-1,2,3-trihydroxypropyl)dihydropteridine triphosphate + H2O → Dihydroneopterin monophosphate + H+ + Diphosphate  (cytosol)
   Genes: WP_089131896.1 or WP_089131940.1 or WP_089132769.1 or WP_089134562.1

97. Dihydroneopterin monophosphate dephosphorylase (DNMPPA), EC 3.6.1.-
   Dihydroneopterin monophosphate + H2O → Dihydroneopterin + Phosphate  (cytosol)
   Genes: WP_089131940.1 or WP_089132769.1 or WP_089134562.1

98. Dihydroneopterin aldolase reversible (DHNPA2r), EC 4.1.2.25
   Dihydroneopterin ⇌ 6-hydroxymethyl dihydropterin + Glycolaldehyde  (cytosol)
   Genes: WP_089131846.1

99. 6-hydroxymethyl-dihydropterin pyrophosphokinase (HPPK2), EC 2.7.6.3
   6-hydroxymethyl dihydropterin + ATP → 6-hydroxymethyl-dihydropterin pyrophosphate + AMP + H+  (cytosol)
   Genes: WP_089132094.1

100. GTP cyclohydrolase II (25drapp) (GTPCII2), EC 3.5.4.25
   GTP + 3 H2O → 2,5-Diamino-6-(ribosylamino)-4-(3H)-pyrimidinone 5'-phosphate + Formate + 2 H+ + Diphosphate  (cytosol)
   Genes: WP_089133973.1 or WP_089134959.1

101. Diaminohydroxyphosphoribosylaminopryrimidine deaminase (25drapp) (DHPPDA2), EC 3.5.4.26
   2,5-Diamino-6-(ribosylamino)-4-(3H)-pyrimidinone 5'-phosphate + H+ + H2O → 5-Amino-6-(5'-phosphoribosylamino)uracil + Ammonium  (cytosol)
   Genes: WP_089133735.1

102. 5-amino-6-(5-phosphoribosylamino)uracil reductase (APRAUR), EC 1.1.1.193
   5-Amino-6-(5'-phosphoribosylamino)uracil + H+ + Nicotinamide adenine dinucleotide phosphate - reduced → 5-Amino-6-(5'-phosphoribitylamino)uracil + Nicotinamide adenine dinucleotide phosphate  (cytosol)
   Genes: WP_089133735.1

103. Pyrimidine phosphatase (PMDPHT), EC 3.1.3.-
   5-Amino-6-(5'-phosphoribitylamino)uracil + H2O → 4-(1-D-Ribitylamino)-5-aminouracil + Phosphate  (cytosol)

104. GTP diphosphokinase (GTPDPK), EC 2.7.6.5
   ATP + GTP → AMP + Guanosine 3'-diphosphate 5'-triphosphate + H+  (cytosol)
   Genes: WP_089133353.1

105. Guanosine 3'-diphosphate 5'-triphosphate 3'-diphosphatase (GDPTPDP), EC 3.1.7.2
   Guanosine 3'-diphosphate 5'-triphosphate + H2O → GTP + Diphosphate  (cytosol)

106. Hydroxyethylthiazole kinase (HETZK), EC 2.7.1.50
   4-Methyl-5-(2-hydroxyethyl)-thiazole + ATP → 4-Methyl-5-(2-phosphoethyl)-thiazole + ADP + H+  (cytosol)

107. Hydroxymethylpyrimidine kinase (ATP) (HMPK1), EC 2.7.1.49
   4-Amino-5-hydroxymethyl-2-methylpyrimidine + ATP → 4-Amino-2-methyl-5-phosphomethylpyrimidine + ADP + H+  (cytosol)
   Genes: WP_089132265.1

108. Isochorismate synthase (ICHORS), EC 5.4.4.2
   Chorismate ⇌ Isochorismate  (cytosol)

109. Lipoyl(octanoyl) transferase (LIPOCT)
   H+ + Octanoyl-ACP (n-C8:0ACP) → Acyl carrier protein + Octanoate (protein bound)  (cytosol)
   Genes: WP_089132346.1

110. Lipoate synthase (LIPOS)
   [4Fe-4S] iron-sulfur cluster + 2 S-Adenosyl-L-methionine + H+ + Nicotinamide adenine dinucleotide + Octanoate (protein bound) → [2Fe-2S] iron-sulfur cluster + 2 5'-Deoxyadenosine + 2 Fe2+ + Lipoate (protein bound) + 2 L-Methionine + Nicotinamide adenine dinucleotide - reduced  (cytosol)
   Genes: WP_089134661.1

111. Biotin synthase (BTS5)
   [2Fe-2S] iron-sulfur cluster + S-Adenosyl-L-methionine + Dethiobiotin → [2Fe-1S] desulfurated iron-sulfur cluster + Biotin + 5'-Deoxyadenosine + H+ + L-Methionine  (cytosol)
   Genes: WP_089132409.1

112. SUF [2Fe-2S] regeneration (S2FE2SR)
   [2Fe-1S] desulfurated iron-sulfur cluster + ATP + H2O + SufBCD scaffold complex + SufSE with bound sulfur → ADP + 5 H+ + Phosphate + SufBCD with bound [2Fe-2S] cluster + SufSE sulfur acceptor complex  (cytosol)
   Genes: WP_089132465.1 and WP_089133776.1 and WP_089133777.1 and WP_089134860.1 and WP_089134861.1

113. SUF [2Fe-2S] Synthesis II (S2FE2SS2)
   ATP + Flavin adenine dinucleotide reduced + 2 Fe2+ + H2O + SufBCD with bound [2Fe-2S] cluster + 2 SufSE with bound sulfur → ADP + Flavin adenine dinucleotide oxidized + 7 H+ + Phosphate + SufBCD with two bound [2Fe-2S] clusters + 2 SufSE sulfur acceptor complex  (cytosol)

114. SUF [4Fe-4S] Reduction (S4FE4SR)
   Flavin adenine dinucleotide reduced + 2 H+ + SufBCD with two bound [2Fe-2S] clusters → Flavin adenine dinucleotide oxidized + SufBCD with bound [4Fe-4S] cluster  (cytosol)
   Genes: WP_089133776.1 and WP_089134860.1 and WP_089134861.1

115. SUF [4Fe-4S] Transfer (S4FE4ST)
   4 H+ + SufBCD with bound [4Fe-4S] cluster → [4Fe-4S] iron-sulfur cluster + SufBCD scaffold complex  (cytosol)
   Genes: WP_089133776.1 and WP_089133778.1 and WP_089134860.1 and WP_089134861.1

116. SUF Cysteine desulfuration (SCYSDS)
   L-Cysteine + SufSE sulfur acceptor complex → L-Alanine + SufSE with bound sulfur  (cytosol)
   Genes: WP_089132465.1 and WP_089133777.1

117. SUF [2Fe-2S] Transfer (S2FE2ST)
   4 H+ + SufBCD with bound [2Fe-2S] cluster → [2Fe-2S] iron-sulfur cluster + SufBCD scaffold complex  (cytosol)
   Genes: WP_089133776.1 and WP_089133778.1 and WP_089134860.1 and WP_089134861.1

118. 3-methyl-2-oxobutanoate hydroxymethyltransferase (MOHMT), EC 2.1.2.11
   3-Methyl-2-oxobutanoate + H2O + 5,10-Methylenetetrahydrofolate → 2-Dehydropantoate + 5,6,7,8-Tetrahydrofolate  (cytosol)
   Genes: WP_089133297.1

119. 2-dehydropantoate 2-reductase (DPR), EC 1.1.1.169
   2-Dehydropantoate + H+ + Nicotinamide adenine dinucleotide phosphate - reduced → Nicotinamide adenine dinucleotide phosphate + (R)-Pantoate  (cytosol)

120. Pantothenate synthase (PANTS), EC 6.3.2.1
   Beta-Alanine + ATP + (R)-Pantoate → AMP + H+ + (R)-Pantothenate + Diphosphate  (cytosol)
   Genes: WP_089134837.1

121. Pantothenate kinase (PNTK), EC 2.7.1.33
   ATP + (R)-Pantothenate → D-4'-Phosphopantothenate + ADP + H+  (cytosol)
   Genes: WP_089132658.1 or WP_089133658.1

122. Phosphopantothenate-cysteine ligase (PPNCL2), EC 6.3.2.5
   D-4'-Phosphopantothenate + CTP + L-Cysteine → N-((R)-4-Phosphopantothenoyl)-L-cysteine + CMP + H+ + Diphosphate  (cytosol)
   Genes: WP_089134902.1

123. Phosphopantothenoylcysteine decarboxylase (PPCDC), EC 4.1.1.36
   N-((R)-4-Phosphopantothenoyl)-L-cysteine + H+ → CO2 + Pantetheine 4'-phosphate  (cytosol)
   Genes: WP_089134902.1

124. Pantetheine-phosphate adenylyltransferase (PTPATi), EC 2.7.7.3
   ATP + H+ + Pantetheine 4'-phosphate → Dephospho-CoA + Diphosphate  (cytosol)
   Genes: WP_089133282.1

125. Dephospho-CoA kinase (DPCOAK), EC 2.7.1.24
   ATP + Dephospho-CoA → ADP + Coenzyme A + H+  (cytosol)
   Genes: WP_089133627.1

126. NAD diphosphatase (NADDP), EC 3.6.1.9
   H2O + Nicotinamide adenine dinucleotide → AMP + 2 H+ + NMN  (cytosol)
   Genes: WP_089132231.1 or WP_089134474.1

127. Nicotinamide-nucleotide adenylyltransferase (NMNAT), EC 2.7.7.18
   ATP + H+ + NMN → Nicotinamide adenine dinucleotide + Diphosphate  (cytosol)
   Genes: WP_089133815.1

128. NAD kinase (NADK), EC 2.7.1.23
   ATP + Nicotinamide adenine dinucleotide → ADP + H+ + Nicotinamide adenine dinucleotide phosphate  (cytosol)
   Genes: WP_089132607.1

129. NAD synthase (nh3) (NADS1), EC 6.3.1.5
   ATP + Deamino-NAD+ + Ammonium → AMP + H+ + Nicotinamide adenine dinucleotide + Diphosphate  (cytosol)
   Genes: WP_089134855.1

130. Nicotinamidase (NNAM), EC 3.5.1.19
   H2O + Nicotinamide → Nicotinate + Ammonium  (cytosol)
   Genes: WP_089133457.1 or WP_089133899.1

131. Ribosylnicotinamide kinase (RNMK), EC 2.7.1.22
   ATP + N Ribosylnicotinamide C11H15N2O5 → ADP + H+ + NMN  (cytosol)
   Genes: WP_089132768.1

132. Tyrosine lyase (TYRL), EC 4.1.99.19
   S-Adenosyl-L-methionine + Nicotinamide adenine dinucleotide phosphate - reduced + L-Tyrosine → P-Cresol + 5'-Deoxyadenosine + Dehydroglycine + H+ + L-Methionine + Nicotinamide adenine dinucleotide phosphate  (cytosol)
   Genes: WP_089134885.1

Genes: WP_089134274.1, WP_089132489.1, WP_089134377.1, WP_089132790.1, WP_089133402.1, WP_089134017.1, WP_089134963.1, WP_089134216.1, WP_089132126.1, WP_089133735.1, WP_089134545.1, WP_089132644.1, WP_089132941.1, WP_089132409.1, WP_089132433.1, WP_089132349.1, WP_089131853.1, WP_089133973.1, WP_089134959.1, WP_089132988.1, WP_089132742.1, WP_089134488.1, WP_089131846.1, WP_089132269.1, WP_089132859.1, WP_089134799.1, WP_089131770.1, WP_089134444.1, WP_089131940.1, WP_089132769.1, WP_089134562.1, WP_089131896.1, WP_089133627.1, WP_089132811.1, WP_089133556.1, WP_089132680.1, WP_089132879.1, WP_089133225.1, WP_089132989.1, WP_089133434.1, WP_089134514.1, WP_089133656.1, WP_089133353.1, WP_089133248.1, WP_089133732.1, WP_089134701.1, WP_089132117.1, WP_089133461.1, WP_089134161.1, WP_089134669.1, WP_089134593.1, WP_089132500.1, WP_089134792.1, WP_089134929.1, WP_089133177.1, WP_089132265.1, WP_089132094.1, WP_089132527.1, WP_089134689.1, WP_089132346.1, WP_089134661.1, WP_089133197.1, WP_089132369.1, WP_089132319.1, WP_089133297.1, WP_089132621.1, WP_089132320.1, WP_089134012.1, WP_089134150.1, WP_089132231.1, WP_089134474.1, WP_089132607.1, WP_089134855.1, WP_089133815.1, WP_089133457.1, WP_089133899.1, WP_089134435.1, WP_089134837.1, WP_089134819.1, WP_089132658.1, WP_089133658.1, WP_089133407.1, WP_089134902.1, WP_089133631.1, WP_089133790.1, WP_089133282.1, WP_089134432.1, WP_089133736.1, WP_089133972.1, WP_089132768.1, WP_089132465.1, WP_089133776.1, WP_089133777.1, WP_089134860.1, WP_089134861.1, WP_089133778.1, WP_089132878.1, WP_089133861.1, WP_089132287.1, WP_089133843.1, WP_089133950.1, WP_089131748.1, WP_089134885.1, WP_089134725.1, WP_089133630.1